Myo-inositol degradation into D-glucuronate in Aspergillus awamori

Class: Polyol metabolism. Proteins placed by automatic annotation (unreviewed entries).

Sub-pathway: D-glucuronate from myo-inositol
Step 1 of 1: inositol oxygenase (EC 1.13.99.1). Genes: AAWM_06272 (A0A401KW75), AAWM_07962 (A0A401L167)
  myo-inositol + O2 = D-glucuronate + H2O + H(+) [RHEA:23696]
